FAD biosynthesis in Clostridium fermenticellae

Class: Cofactor biosynthesis. Proteins placed by automatic annotation (unreviewed entries).

Sub-pathway: FAD from FMN
Step 1 of 1: FAD synthase (EC 2.7.7.2); riboflavin kinase (EC 2.7.1.26). Genes: D4Z93_05905 (A0A386H3K9)
  FMN + ATP + H(+) = FAD + diphosphate [RHEA:17237]
  riboflavin + ATP = FMN + ADP + H(+) [RHEA:14357]
